Organism: Ovis aries

Ligands in cell-cell communication lists:
IFNG (Interferon gamma): listed by ConnectomeDB2025; inferred from the human pair; PMID 10811850, 10986460, 11250200, 12165521

Receptor: IFNGR1